Pathway: Arginine and proline metabolism - Luteolibacter sp. LG18
KEGG pathway lui00330
Organism: Luteolibacter sp. LG18 (Prokaryotes > Bacteria > Verrucomicrobiota > Luteolibacter)
Derived from the reference map by orthology, which does not show that the pathway is active here.
Class: Metabolism > Amino acid metabolism

[Proline biosynthesis, glutamate => proline (module M00015, complete in this genome)]
1. L-Glutamate => L-Glutamyl 5-phosphate. ATP + L-Glutamate <=> ADP + L-Glutamyl 5-phosphate (R00239, EC 2.7.2.11). Catalysed by glutamate 5-kinase: llg_23860.
2. L-Glutamyl 5-phosphate => L-Glutamate 5-semialdehyde. L-Glutamate 5-semialdehyde + Orthophosphate + NADP+ <=> L-Glutamyl 5-phosphate + NADPH + H+ (R03313, EC 1.2.1.41). Catalysed by glutamate-5-semialdehyde dehydrogenase: proA (llg_23850).
3. L-Glutamate 5-semialdehyde <=> (S)-1-Pyrroline-5-carboxylate. L-Glutamate 5-semialdehyde <=> (S)-1-Pyrroline-5-carboxylate + H2O (R03314). Non-enzymatic.
4. (S)-1-Pyrroline-5-carboxylate <=> L-Proline. L-Proline + NADP+ <=> (S)-1-Pyrroline-5-carboxylate + NADPH + H+ (R01251, EC 1.5.1.2). Catalysed by pyrroline-5-carboxylate reductase: llg_21720.

[Proline degradation, proline => glutamate (module M00970, complete in this genome)]
1. L-Proline => (S)-1-Pyrroline-5-carboxylate. L-Proline + Quinone <=> (S)-1-Pyrroline-5-carboxylate + Hydroquinone (R01253, EC 1.5.5.2). Catalysed by RHH-type transcriptional regulator, proline utilization regulon repressor / proline dehydrogenase / delta 1-pyrroline-5-carboxylate dehydrogenase: putA (llg_36220).
2. (S)-1-Pyrroline-5-carboxylate <=> L-Glutamate 5-semialdehyde. L-Glutamate 5-semialdehyde <=> (S)-1-Pyrroline-5-carboxylate + H2O (R03314). Non-enzymatic.
3. L-Glutamate 5-semialdehyde => L-Glutamate. L-Glutamate 5-semialdehyde + NADP+ + H2O <=> L-Glutamate + NADPH + H+ (R13148, EC 1.2.1.88). Catalysed by RHH-type transcriptional regulator, proline utilization regulon repressor / proline dehydrogenase / delta 1-pyrroline-5-carboxylate dehydrogenase: putA.

[Polyamine biosynthesis, arginine => agmatine => putrescine => spermidine (module M00133, partly present)]
1. L-Arginine => Agmatine. L-Arginine <=> Agmatine + CO2 (R00566, EC 4.1.1.19). Catalysed by arginine decarboxylase: speA (llg_37530).
2. Agmatine => Putrescine. Reaction R01157. No gene is listed for this step.
3. New starting compound: S-Adenosyl-L-methionine => S-Adenosylmethioninamine. Reaction R00178. No gene is listed for this step.
4. S-Adenosylmethioninamine + Putrescine => Spermidine. S-Adenosylmethioninamine + Putrescine <=> 5'-Methylthioadenosine + Spermidine (R01920, EC 2.5.1.16). Catalysed by spermidine synthase: speE1 (llg_17590).

[Further reactions]
(S)-1-Pyrroline-5-carboxylate <=> L-Proline. L-Proline + NAD+ <=> (S)-1-Pyrroline-5-carboxylate + NADH + H+ (R01248, EC 1.5.1.2). Catalysed by pyrroline-5-carboxylate reductase: llg_21720.
N(omega)-Hydroxyarginine => Nitric oxide. 2 N(omega)-Hydroxyarginine + Reduced flavodoxin + 2 Oxygen <=> 2 L-Citrulline + 2 Nitric oxide + Oxidized flavodoxin + 2 H2O (R11713, EC 1.14.14.47). Catalysed by nitric-oxide synthase, bacterial: nos (llg_04070).
L-Arginine => N(omega)-Hydroxyarginine. 2 L-Arginine + 2 Reduced flavodoxin + 2 Oxygen <=> 2 N(omega)-Hydroxyarginine + 2 Oxidized flavodoxin + 2 H2O (R11712, EC 1.14.14.47). Catalysed by nitric-oxide synthase, bacterial: nos.
Agmatine => N-Carbamoylputrescine. Agmatine + H2O <=> N-Carbamoylputrescine + Ammonia (R01416, EC 3.5.3.12). Catalysed by agmatine deiminase: llg_18740.
N-Carbamoylputrescine => Putrescine. N-Carbamoylputrescine + H2O <=> Putrescine + CO2 + Ammonia (R01152, EC 3.5.1.53). Catalysed by N-carbamoylputrescine amidase: llg_20760.
Agmatine => N1-[(S)-3-amino-3-carboxypropyl]agmatine. N1-[(S)-3-amino-3-carboxypropyl]agmatine + NADP+ + H2O <=> Agmatine + L-Aspartate 4-semialdehyde + NADPH + H+ (R13291, EC 1.5.1.55). Catalysed by carboxyaminopropylagmatine dehydrogenase: llg_37500.
N1-[(S)-3-amino-3-carboxypropyl]agmatine => N1-(3-Aminopropyl)agmatine. N1-[(S)-3-amino-3-carboxypropyl]agmatine <=> N1-(3-Aminopropyl)agmatine + CO2 (R13284, EC 4.1.1.127). Catalysed by carboxyaminopropylagmatine decarboxylase: llg_37510.
L-Glutamate 5-semialdehyde => L-Glutamate. L-Glutamate 5-semialdehyde + NAD+ + H2O <=> L-Glutamate + NADH + H+ (R00245, EC 1.2.1.88). Catalysed by RHH-type transcriptional regulator, proline utilization regulon repressor / proline dehydrogenase / delta 1-pyrroline-5-carboxylate dehydrogenase: putA.
(S)-1-Pyrroline-5-carboxylate => L-Glutamate. (S)-1-Pyrroline-5-carboxylate + NAD+ + 2 H2O <=> L-Glutamate + NADH + H+ (R00707, EC 1.2.1.88). Catalysed by RHH-type transcriptional regulator, proline utilization regulon repressor / proline dehydrogenase / delta 1-pyrroline-5-carboxylate dehydrogenase: putA.
L-1-Pyrroline-3-hydroxy-5-carboxylate => Hydroxyproline. Hydroxyproline + NAD+ <=> L-1-Pyrroline-3-hydroxy-5-carboxylate + NADH + H+ (R03291, EC 1.5.1.2). Catalysed by pyrroline-5-carboxylate reductase: llg_21720.
L-1-Pyrroline-3-hydroxy-5-carboxylate => Hydroxyproline. Hydroxyproline + NADP+ <=> L-1-Pyrroline-3-hydroxy-5-carboxylate + NADPH + H+ (R03293, EC 1.5.1.2). Catalysed by pyrroline-5-carboxylate reductase: llg_21720.
L-4-Hydroxyglutamate semialdehyde => L-erythro-4-Hydroxyglutamate. L-erythro-4-Hydroxyglutamate + NADH + H+ <=> L-4-Hydroxyglutamate semialdehyde + NAD+ + H2O (R05051, EC 1.2.1.88). Catalysed by RHH-type transcriptional regulator, proline utilization regulon repressor / proline dehydrogenase / delta 1-pyrroline-5-carboxylate dehydrogenase: putA.
L-erythro-4-Hydroxyglutamate => (4R)-4-Hydroxy-2-oxoglutarate. L-erythro-4-Hydroxyglutamate + 2-Oxoglutarate <=> (4R)-4-Hydroxy-2-oxoglutarate + L-Glutamate (R05052, EC 2.6.1.1). Catalysed by aspartate aminotransferase: aspC (llg_04520).
L-1-Pyrroline-3-hydroxy-5-carboxylate => L-erythro-4-Hydroxyglutamate. L-1-Pyrroline-3-hydroxy-5-carboxylate + NAD+ + 2 H2O <=> L-erythro-4-Hydroxyglutamate + NADH + H+ (R04444, EC 1.2.1.88). Catalysed by RHH-type transcriptional regulator, proline utilization regulon repressor / proline dehydrogenase / delta 1-pyrroline-5-carboxylate dehydrogenase: putA.
L-1-Pyrroline-3-hydroxy-5-carboxylate => L-erythro-4-Hydroxyglutamate. L-1-Pyrroline-3-hydroxy-5-carboxylate + NADP+ + 2 H2O <=> L-erythro-4-Hydroxyglutamate + NADPH + H+ (R04445, EC 1.2.1.88). Catalysed by RHH-type transcriptional regulator, proline utilization regulon repressor / proline dehydrogenase / delta 1-pyrroline-5-carboxylate dehydrogenase: putA.

[Modules complete in this genome]
Proline biosynthesis, glutamate => proline (M00015)
Proline degradation, proline => glutamate (M00970)
